Chondroitin sulfate biosynthesis in Larus smithsonianus

Class: Glycan metabolism. Proteins placed by automatic annotation (unreviewed entries).

Member: protein xylosyltransferase (EC 2.4.2.26). Genes: Xylt2 (LARSMI_R04384, A0A852GAM2), Xylt1 (LARSMI_R12095, A0A852GQ03)
  L-seryl-[protein] + UDP-alpha-D-xylose = 3-O-(beta-D-xylosyl)-L-seryl-[protein] + UDP + H(+) [RHEA:50192]
